Pathway: Biosynthesis of vancomycin group antibiotics - Bombiscardovia apis
KEGG pathway bapk01055
Organism: Bombiscardovia apis (Prokaryotes > Bacteria > Actinomycetota > Bombiscardovia)
Projected from a reference pathway through KEGG orthologs, so not all of it need apply to this organism.
Only part of this genome's gene assignments is listed here.
Class: Metabolism > Metabolism of terpenoids and polyketides

Reactions
- dTDP-glucose => dTDP-4-oxo-6-deoxy-D-glucose. dTDP-glucose <=> dTDP-4-oxo-6-deoxy-D-glucose + H2O (R06513, EC 4.2.1.46). Catalysed by dTDP-glucose 4,6-dehydratase: rmlB (KIMH_02190).
